Gut microbiome atlas model msp_1997: Glycerolipid metabolism
Organism: unclassified Ruminococcaceae (metagenomic species pangenome msp_1997)
10 reactions.
The model file names no subsystems; reactions are grouped by the subsystem or pathway that their identifiers have in BiGG, VMH, KEGG or MetaCyc, so a group may be only a fragment of its pathway.

reaction | equation | compartment | EC | gene rule | PMID
Glycerol:NAD+ oxidoreductase | NADH + H+ + D-Glyceraldehyde → NAD + Glycerol | cytosol | 1.1.1.1, 1.1.1.2, 1.1.1.21, 1.1.1.72 | - | -
ATP:glycerol 3-phosphotransferase | ATP + Glycerol → ADP + Glycerol-3-phosphate | cytosol | 2.7.1.30 | - | -
acyl-CoA:sn-glycerol-3-phosphate 1-O-acyltransferase | Glycerol-3-phosphate + Acyl-CoA → CoA + 1-Acyl-sn-glycerol 3-phosphate | cytosol | 2.3.1.15 | - | -
1-acylglycerol-3-phosphate O-acyltransferase | 1-Acyl-sn-glycerol 3-phosphate + Acyl-CoA → CoA + 1,2-diacyl-sn-glycerol 3-phosphate | cytosol | 2.3.1.51 | - | -
Glycerol:NADP+ oxidoreductase | NADPH + H+ + D-Glyceraldehyde → NADP + Glycerol | cytosol | 1.1.1.1, 1.1.1.2, 1.1.1.21, 1.1.1.72 | - | -
propane-1,3-diol:NAD+ 1-oxidoreductase | NADH + H+ + 3-Hydroxypropanal → NAD + 1,3-Propanediol | cytosol | 1.1.1.202 | - | -
ATP:1,2-diacylglycerol 3-phosphotransferase | ATP + 1,2-Diacyl-sn-glycerol → ADP + 1,2-diacyl-sn-glycerol 3-phosphate | cytosol | 2.7.1.107 | - | -
1,2-Diacyl-sn-glycerol acylhydrolase | H2O + 1,2-Diacyl-sn-glycerol → Carboxylic acid + H+ + Glyceride | cytosol | 3.1.1.3, 3.1.1.79 | - | -
UDP-sulfoquinovose:diacylglycerol alpha-D-sulfoquinovosyltransferase | UDP-6-sulfoquinovose + 1,2-Diacyl-sn-glycerol ⇌ UDP + SQDG | cytosol | 2.4.1.- | - | -
Digalactosyl-diacylglycerol galactohydrolase | H2O + DGDG → Galactose + MGDG | cytosol | 3.2.1.22 | - | -